Organism: Citrullus lanatus subsp. vulgaris cv. Charleston Gray
Source: WatermelonCyc enzyme list, placed on PMN pathways by enzyme name (computationally predicted pathway/genome database)

Reaction steps:
1. α-D-galactopyranose + ATP => H+ + α-D-galactose 1-phosphate + ADP (EC 2.7.1.6)
   enzyme: galactokinase, encoded by CLCG05G006670
2. H+ + α-D-galactose 1-phosphate + UTP => UDP-α-D-galactose + diphosphate (EC 2.7.7.10, 2.7.7.64)
   enzyme: UDP-galactose pyrophosphorylase, encoded by CLCG08G006050
3. UDP-α-D-galactose <=> UDP-α-D-glucose (EC 5.1.3.2)
   enzyme: UDP-glucose 4-epimerase, encoded by CLCG07G000270, CLCG07G011550, CLCG01G001700, CLCG01G003030, CLCG05G006670

Genes (6): CLCG05G006670, CLCG08G006050, CLCG07G000270, CLCG07G011550, CLCG01G001700, CLCG01G003030

This is the pathway D-galactose detoxification

Identifier: PWY-3821
Synonyms: UDP-D-galatose biosynthesis (from D-galactose)
Pathway class: Detoxification
Linked pathways: UDP-α-D-glucose -> UDP-α-D-xylose biosynthesis -> sucrose biosynthesis I (from photosynthesis)
Evidence in the reference record: computational

Summary (from the reference record of this pathway):
Even at low concentrations, free galactose and its derivatives are toxic to plants. This has been shown to be due to the inhibition of incorporation of glucose into cellulose, which in turns results in an inhibition of elongation of growth. However the molecular basis galactose toxicity is unclear. Feeding inhibitory concentrations of external galactose to intact roots is linked to an increase in galactose-1-phosphate but a decrease of UDP-galactose. It was shown that galactose-1-phosphate can act as a competitive inhibitor of UTP:glucose-1-phosphate uridyl transferase thereby inhibiting the formation of UDP-glucose, a precursor of cellulose biosynthesis (note that it was subsequently argued that the concentration of galactose-1-phosphate used in the experiment is unlikely to be physiological [PMID 9225860]. Other studies using galactose-resistant cell lines offered UDP-galactose as the main toxic metabolite (resistant lines were characterized by increased levels of UDP-galactose-4-epimerase). Irrespective of the exact mode of toxicity, plants must exercise a tight control over the levels of free galactose and its phosphorylated derivatives. Although galactose degradation is often understood to occur via the transfer of the UDP moiety of UDP-glucose to galactose-1-phosphate to form UDP-galactose (Leloir pathway, see galactose degradation I (Leloir pathway)), the degradation of galactose has also been shown in plants to occur via the conversion of galactose-1-phosphate to UDP-galactose by an uridyltransferase using UTP as uridine diphosphate source. The uridylation of galactose-1-phosphate is followed by the epimerization of UDP-galactose into UDP-glucose which is thought to play a central role as 'branch point' metabolite (formation of glucose-1-phosphate for energy needs, synthesis of transportable sucrose, or cell-wall synthesis in developing seedlings).
